A KEGG organism pathway
Organism: Macadamia integrifolia (macadamia nut) (Eukaryotes > Plants > Eudicots > Protea family)
Derived from the reference map by orthology, which does not show that the pathway is active here.

Reaction sequence 1:
(1) Sulfate <=> Adenylyl sulfate. ATP + Sulfate <=> Diphosphate + Adenylyl sulfate (R00529, EC 2.7.7.4). Catalysed by 3'-phosphoadenosine 5'-phosphosulfate synthase: 122069173, 122088510, 122091870.
(2) Adenylyl sulfate => Sulfite. AMP + Sulfite + Glutathione disulfide <=> Adenylyl sulfate + 2 Glutathione (R05717, EC 1.8.4.9). Catalysed by adenylyl-sulfate reductase (glutathione): 122059929, 122092831.
(3) Sulfite <=> Hydrogen sulfide. Hydrogen sulfide + 6 Oxidized ferredoxin + 3 H2O <=> Sulfite + 6 Reduced ferredoxin + 6 H+ (R00859, EC 1.8.7.1). Catalysed by sulfite reductase (ferredoxin): 122065266, 122089252.

Reaction sequence 2:
(1) L-Serine => O-Acetyl-L-serine. L-Serine + Acetyl-CoA <=> O-Acetyl-L-serine + CoA (R00586, EC 2.3.1.30). Catalysed by serine O-acetyltransferase: 122058058, 122059292, 122078533, 122083289, 122092781.
(2) O-Acetyl-L-serine + Hydrogen sulfide => L-Cysteine. O-Acetyl-L-serine + Hydrogen sulfide <=> L-Cysteine + Acetate (R00897, EC 2.5.1.47). Catalysed by cysteine synthase: 122089975, 122092054, 122093167, 122094268; L-3-cyanoalanine synthase/ cysteine synthase: 122066723, 122075314, 122075315.

Further reactions:
  Adenylyl sulfate => 3'-Phosphoadenylyl sulfate. ATP + Adenylyl sulfate <=> ADP + 3'-Phosphoadenylyl sulfate (R00509, EC 2.7.1.25). Catalysed by adenylylsulfate kinase: 122062039, 122074533; 3'-phosphoadenosine 5'-phosphosulfate synthase: 122069173, 122088510, 122091870.
  Sulfate <=> Adenylyl sulfate. ADP + Sulfate <=> Orthophosphate + Adenylyl sulfate (R00530, EC 2.7.7.5). Catalysed by sulfate adenylyltransferase (ADP) / adenylylsulfatase: 122066603, 122069256, 122080996, 122085704.
  Adenylyl sulfate => Sulfate. Adenylyl sulfate + H2O <=> AMP + Sulfate (R00531, EC 3.6.2.1). Catalysed by sulfate adenylyltransferase (ADP) / adenylylsulfatase: 122066603, 122069256, 122080996, 122085704.
  3'-Phosphoadenylyl sulfate => Adenylyl sulfate. 3'-Phosphoadenylyl sulfate + H2O <=> Adenylyl sulfate + Orthophosphate (R00508, EC 3.1.3.7). Catalysed by 3'(2'), 5'-bisphosphate nucleotidase: 122059786, 122068183, 122070021, 122072593; 3'(2'), 5'-bisphosphate nucleotidase / inositol polyphosphate 1-phosphatase: 122062507.
  Sulfite => Sulfate. Sulfite + Oxygen + H2O <=> Sulfate + Hydrogen peroxide (R00533, EC 1.8.3.1). Catalysed by sulfite oxidase: 122077518, 122077821.
  S-Sulfanylglutathione => Sulfite. S-Sulfanylglutathione + Oxygen + H2O <=> Glutathione + Sulfite (R08678, EC 1.13.11.18). Catalysed by sulfur dioxygenase: 122058645.
  Methanethiol => Hydrogen sulfide. Methanethiol + Oxygen + H2O <=> Hydrogen sulfide + Formaldehyde + Hydrogen peroxide (R01851, EC 1.8.3.4). Catalysed by methanethiol oxidase: 122065462, 122082593, 122091946.
  Thiosulfate => Sulfite. Thiosulfate + Cyanide ion <=> Sulfite + Thiocyanate (R01931, EC 2.8.1.1). Catalysed by thiosulfate/3-mercaptopyruvate sulfurtransferase: 122060208, 122093747.

Name of this pathway: Sulfur metabolism - Macadamia integrifolia (macadamia nut)
KEGG pathway ming00920
Class: Metabolism > Energy metabolism

Sulfur is an essential element for life and the metabolism of organic sulfur compounds plays an important role in the global sulfur cycle. Sulfur occurs in various oxidation states ranging from +6 in sulfate to -2 in sulfide (H2S). Sulfate reduction can occur in both an energy consuming assimilatory pathway and an energy producing dissimilatory pathway. The assimilatory pathway, which is found in a wide range of organisms, produces reduced sulfur compounds for the biosynthesis of S-containing amino acids and does not lead to direct excretion of sulfide. In the dissimilatory pathway, which is restricted to obligatory anaerobic bacterial and archaeal lineages, sulfate (or sulfur) is the terminal electron acceptor of the respiratory chain producing large quantities of inorganic sulfide. Both pathways start from the activation of sulfate by reaction with ATP to form adenylyl sulfate (APS). In the assimilatory pathway APS is converted to 3'-phosphoadenylyl sulfate (PAPS) and then reduced to sulfite, and sulfite is further reduced to sulfide by the assimilatory sulfite reductase. In the dissimilatory pathway APS is directly reduced to sulfite, and sulfite is further reduced to sulfide by the dissimilatory sulfite reductase. The capacity for oxidation of sulfur is quite widespread among bacteria and archaea, comprising phototrophs and chemolithoautotrophs. The SOX (sulfur-oxidation) system is a well-known sulfur oxidation pathway and is found in both photosynthetic and non-photosynthetic sulfur-oxidizing bacteria. Green sulfur bacteria and purple sulfur bacteria carry out anoxygenic photosynthesis with reduced sulfur compounds such as sulfide and elemental sulfur, as well as thiosulfate (in some species with the SOX system), as the electron donor for photoautotrophic growth. In some chemolithoautotrophic sulfur oxidizers (such as Thiobacillus denitrificans), it has been suggested that dissimilatory sulfur reduction enzymes operate in the reverse direction, forming a sulfur oxidation pathway from sulfite to APS and then to sulfate.

Modules complete in this genome:
  Cysteine biosynthesis, serine => cysteine (M00021)
  Assimilatory sulfate reduction, plants, sulfate => H2S (M00987)
